KEGG_F-TYPE_H+-TRANSPORTING_ATPASE_SUBUNIT_B
Populus trichocarpa, PlantGSEA

F-type H+-transporting ATPase subunit b

Genes (6):
- Potri.005G154700
- Potri.006G255600
- Potri.011G046000
- Potri.013G137900
- Potri.018G026500
- Potri.T171800
